Cellular senescence - Tyto alba (Barn owl)
KEGG pathway tala04218
Organism: Tyto alba (Barn owl) (Eukaryotes > Animals > Birds > Strigiformes)
Derived from the reference map by orthology, which does not show that the pathway is active here.
Class: Cellular Processes > Cell growth and death

[Interactions and regulation (reference wiring, genes placed by orthology)]
- TGFB2/TGFB3 activates TGFBR1/TGFBR2/104365779 [TGFBR2].
- TGFBR1/TGFBR2/104365779 [TGFBR2] activates SMAD2/SMAD3.
- SMAD2/SMAD3 induces expression of 122152903 [CDKN2B]/122152904 [CDKN2B].
- 122152903 [CDKN2B]/122152904 [CDKN2B] inhibits the complex of CDK4/CDK6/116960867 [CDK4] + CCND1/CCND2/CCND3.
- The complex of CDK4/CDK6/116960867 [CDK4] + CCND1/CCND2/CCND3 inhibits RB1/RBL1/RBL2 by phosphorylation.
- RB1/RBL1/RBL2 inhibits E2F1 group (E2F1, E2F3, E2F5, E2F4, 116963824 [transcription factor E2F2]).
- E2F1 group induces expression of MYBL2 and FOXM1.
- MYBL2 binds LIN9 group (LIN9, LIN52, LIN54, RBBP4).
- FOXM1 binds LIN9 group.
- CDK4/CDK6/116960867 [CDK4] binds CCND1/CCND2/CCND3.
- PIK3CD group (PIK3CD, PIK3CB, PIK3CA, PIK3R1, PIK3R2, 104366887 [PIK3R1_2_3]) indirectly inhibits FOXO1/FOXO3.
- FOXO1/FOXO3 binds SMAD2/SMAD3.
- 116963341 [MHC1]/122153605 [MHC1] indirectly induces expression of CDKN1A.
- CDKN1A inhibits the complex of CDK2 + CCNE1/CCNE2.
- The complex of CDK2 + CCNE1/CCNE2 inhibits RB1/RBL1/RBL2 by phosphorylation.
- SIRT1 inhibits FOXO3.
- FOXO3 induces expression of CDKN1A.
- CDKN1A inhibits the complex of CDK2 + CCNA2/CCNA1, the complex of CDK2 + CCNE1/CCNE2 and the complex of CDK4/CDK6/116960867 [CDK4] + CCND1/CCND2/CCND3.
- The complex of CDK4/CDK6/116960867 [CDK4] + CCND1/CCND2/CCND3 inhibits RB1/RBL1/RBL2 by phosphorylation.
- The complex of CDK2 + CCNE1/CCNE2 inhibits RB1/RBL1/RBL2 by phosphorylation.
- The complex of CDK2 + CCNA2/CCNA1 activates MYBL2 by phosphorylation.
- PTEN inhibits Phosphatidylinositol-3,4,5-trisphosphate.
- Phosphatidylinositol-3,4,5-trisphosphate activates AKT2/AKT3/AKT1.
- AKT2/AKT3/AKT1 inhibits FOXO3 and TSC1/TSC2 by phosphorylation.
- TSC1/TSC2 inhibits RHEB.
- RHEB activates MTOR.
- The complex of SMAD2/SMAD3 + FOXO1/FOXO3 induces expression of CDKN1A.
- CDK2 binds CCNE1/CCNE2.
- KRAS group (KRAS, NRAS, RRAS2, MRAS, HRAS) activates PIK3CD group, RASSF5 and RAF1.
- KRAS group activates Hydroxyl radical/Hydrogen peroxide.
- PIK3CD group activates Phosphatidylinositol-3,4,5-trisphosphate.
- RASSF5 activates HIPK2 group (HIPK2, HIPK3, HIPK1, HIPK4) and PPP1CC/PPP1CB/PPP1CA.
- PPP1CC/PPP1CB/PPP1CA activates RB1/RBL1/RBL2 by dephosphorylation.
- RAF1 activates MAP2K1/MAP2K2 by phosphorylation.
- MAP2K1/MAP2K2 activates MAPK1 by phosphorylation.
- MAPK1 activates ETS1 and MAPK13 group (MAPK13, MAPK11, MAPK14, MAPK12) by phosphorylation.
- Hydroxyl radical/Hydrogen peroxide activates MAP2K3/MAP2K6.
- MAP2K3/MAP2K6 activates MAPK13 group by phosphorylation.
- The complex of RASSF5 + BTRC/FBXW11 inhibits MDM2.
- The complex of MRE11 + RAD50 + NBN binds RAD50.
- The complex of MRE11 + RAD50 + NBN activates ATM by phosphorylation.
- ATM inhibits SQSTM1.
- ATM activates CHEK2 by phosphorylation.
- SQSTM1 inhibits GATA4.
- The complex of RAD9A/RAD9B + RAD1 + HUS1 binds RAD1.
- The complex of RAD9A/RAD9B + RAD1 + HUS1 activates 104361573 [ATR]/122154166 [ATR] by phosphorylation.
- 104361573 [ATR]/122154166 [ATR] activates CHEK1 by phosphorylation.
- 104361573 [ATR]/122154166 [ATR] inhibits SQSTM1.
- CHEK1 inhibits CDC25A by phosphorylation.
- CDC25A activates the complex of CDK1 + CCNB1/CCNB2/CCNB3, the complex of CDK2 + CCNE1/CCNE2 and the complex of CDK4/CDK6/116960867 [CDK4] + CCND1/CCND2/CCND3.
- The complex of CDK2 + CCNE1/CCNE2 inhibits RB1/RBL1/RBL2 by phosphorylation.
- The complex of CDK4/CDK6/116960867 [CDK4] + CCND1/CCND2/CCND3 inhibits RB1/RBL1/RBL2 by phosphorylation.
- GADD45G/GADD45B/GADD45A inhibits the complex of CDK1 + CCNB1/CCNB2/CCNB3.
- CDK2 binds CCNA2/CCNA1.
- CDK1 binds CCNB1/CCNB2/CCNB3.
- Sirolimus inhibits MTOR.
- MTOR inhibits EIF4EBP1 by phosphorylation.
- MAPKAPK2 inhibits ZFP36L1/ZFP36L2 by phosphorylation.
- Calcium cation activates CALML4 group (CALML4, CALM1, CALM2, CALM3, 116960114 [CALM]) and CAPN11/104365796 [CAPN2].
- CALML4 group activates PPP3CA group (PPP3CA, PPP3CC, PPP3CB, PPP3R1).
- PPP3CA group activates NFATC1/NFATC2/NFATC3 by dephosphorylation.
- SLC25A6 group (SLC25A6, SLC25A5, SLC25A31, SLC25A4) binds the complex of SLC25A6 group + VDAC1/VDAC2/VDAC3 + PPID.

[Genes]
- TGFB2 (104357470): transforming growth factor beta-2 proprotein [K13376]
- TGFB3 (104366482): transforming growth factor beta-3 proprotein [K13377]
- TGFBR1 (104365018): TGF-beta receptor type-1 [K04674; EC 2.7.11.30]
- TGFBR2 (104361811): TGF-beta receptor type-2 [K04388; EC 2.7.11.30]
- 104365779: TGF-beta receptor type-2 [K04388; EC 2.7.11.30]
- SMAD2 (104361429): mothers against decapentaplegic homolog 2 isoform X1 [K04500]
- SMAD3 (104364371): mothers against decapentaplegic homolog 3 isoform X1 [K23605]
- 122152903: cyclin-dependent kinase 4 inhibitor B-like [K04685]
- 122152904: cyclin-dependent kinase 4 inhibitor B-like [K04685]
- 116960867: cyclin-dependent kinase 4-like [K02089; EC 2.7.11.22]
- CDK4 (116963701): cyclin-dependent kinase 4 [K02089; EC 2.7.11.22]
- CDK6 (104364288): cyclin-dependent kinase 6 [K02091; EC 2.7.11.22]
- CCND1 (104362598): G1/S-specific cyclin-D1 [K04503]
- CCND2 (104363998): G1/S-specific cyclin-D2 [K10151]
- CCND3 (104361497): G1/S-specific cyclin-D3 isoform X1 [K10152]
- RB1 (104360771): retinoblastoma-associated protein isoform X1 [K06618]
- RBL1 (104358933): retinoblastoma-like protein 1 isoform X2 [K04681]
- RBL2 (104362259): retinoblastoma-like protein 2 [K16332]
- E2F1 (104368510): transcription factor E2F1 [K17454]
- 116963824: transcription factor E2F2 isoform X2 [K09389]
- E2F3 (104357680): transcription factor E2F3 isoform X1 [K06620]
- E2F5 (104358779): transcription factor E2F5 isoform X1 [K04682]
- E2F4 (104367574): transcription factor E2F4 [K04682]
- PIK3CD (104363242): phosphatidylinositol 4,5-bisphosphate 3-kinase catalytic subunit delta isoform isoform X1 [K00922; EC 2.7.1.153]
- PIK3CB (104365341): phosphatidylinositol 4,5-bisphosphate 3-kinase catalytic subunit beta isoform isoform X1 [K00922; EC 2.7.1.153]
- PIK3CA (104366230): phosphatidylinositol 4,5-bisphosphate 3-kinase catalytic subunit alpha isoform [K00922; EC 2.7.1.153]
- PIK3R1 (104363088): phosphatidylinositol 3-kinase regulatory subunit alpha isoform X2 [K02649]
- PIK3R2 (104365196): phosphatidylinositol 3-kinase regulatory subunit beta isoform X1 [K02649]
- 104366887: phosphatidylinositol 3-kinase regulatory subunit gamma isoform X2 [K02649]
- FOXO1 (104362420): forkhead box protein O1 [K07201]
- FOXO3 (104365402): forkhead box protein O3 isoform X1 [K09408]
- CDKN1A (104367221): cyclin-dependent kinase inhibitor 1 [K06625]
- CDK2 (116959834): cyclin-dependent kinase 2 isoform X1 [K02206; EC 2.7.11.22]
- CCNE1 (104362576): G1/S-specific cyclin-E1 isoform X1 [K06626]
- CCNE2 (104368108): G1/S-specific cyclin-E2 isoform X2 [K06626]
- 116963341: class I histocompatibility antigen, F10 alpha chain [K06751]
- 122153605: class I histocompatibility antigen, F10 alpha chain-like [K06751]
- KRAS (104360689): GTPase KRas [K07827]
- NRAS (104364594): GTPase NRas [K07828]
- RRAS2 (104358867): ras-related protein R-Ras2 isoform X1 [K07830]
- MRAS (104369105): ras-related protein M-Ras [K07831]
- HRAS (104365067): GTPase HRas [K02833]
- AKT2 (104357493): RAC-beta serine/threonine-protein kinase isoform X1 [K04456; EC 2.7.11.1]
- AKT3 (104361022): RAC-gamma serine/threonine-protein kinase isoform X1 [K04456; EC 2.7.11.1]
- AKT1 (104367009): RAC-alpha serine/threonine-protein kinase [K04456; EC 2.7.11.1]
- TSC1 (104366662): hamartin isoform X1 [K07206]
- TSC2 (104357357): tuberin isoform X2 [K07207]
- RHEB (104359112): GTP-binding protein Rheb isoform X1 [K07208]
- MTOR (104368612): serine/threonine-protein kinase mTOR isoform X1 [K07203; EC 2.7.11.1]
- PTEN (104357314): phosphatidylinositol 3,4,5-trisphosphate 3-phosphatase and dual-specificity protein phosphatase PTEN [K01110; EC 3.1.3.16, 3.1.3.48, 3.1.3.67]
- SIRT1 (104358012): NAD-dependent protein deacetylase sirtuin-1 isoform X1 [K11411; EC 2.3.1.286]
- CCNA2 (104356269): cyclin-A2 [K06627]
- CCNA1 (104359113): cyclin-A1 isoform X1 [K06627]
- MYBL2 (104364295): myb-related protein B isoform X1 [K21769]
- LIN9 (104357395): protein lin-9 homolog isoform X1 [K21773]
- LIN52 (104356285): protein lin-52 homolog isoform X1 [K21775]
- LIN54 (104360405): protein lin-54 homolog isoform X2 [K21776]
- RBBP4 (104369451): histone-binding protein RBBP4 isoform X1 [K10752]
- FOXM1 (104367518): forkhead box protein M1 [K09406]
- MYC (104361388): myc proto-oncogene protein [K04377]
- MDM2 (104361188): E3 ubiquitin-protein ligase Mdm2 isoform X2 [K06643; EC 2.3.2.27]
- RASSF5 (104362404): ras association domain-containing protein 5 isoform X2 [K08015]
- BTRC (104359634): F-box/WD repeat-containing protein 1A isoform X1 [K03362]
- FBXW11 (104367589): F-box/WD repeat-containing protein 11 isoform X1 [K03362]
- HIPK2 (104358696): homeodomain-interacting protein kinase 2 isoform X2 [K08826; EC 2.7.11.1]
- HIPK3 (104362932): homeodomain-interacting protein kinase 3 isoform X1 [K08826; EC 2.7.11.1]
- HIPK1 (104364233): homeodomain-interacting protein kinase 1 isoform X1 [K08826; EC 2.7.11.1]
- HIPK4 (104369377): homeodomain-interacting protein kinase 4 [K08826; EC 2.7.11.1]
- PPP1CC (104359497): serine/threonine-protein phosphatase PP1-gamma catalytic subunit [K06269; EC 3.1.3.16]
- PPP1CB (104360335): serine/threonine-protein phosphatase PP1-beta catalytic subunit [K06269; EC 3.1.3.16]
- PPP1CA (104363002): serine/threonine-protein phosphatase PP1-alpha catalytic subunit [K06269; EC 3.1.3.16]
- RAF1 (104365731): RAF proto-oncogene serine/threonine-protein kinase isoform X1 [K04366; EC 2.7.11.1]
- MAP2K1 (104368504): dual specificity mitogen-activated protein kinase kinase 1 [K04368; EC 2.7.12.2]
- MAP2K2 (104361599): dual specificity mitogen-activated protein kinase kinase 2 [K04369; EC 2.7.12.2]
- MAPK1 (104369247): mitogen-activated protein kinase 1 [K04371; EC 2.7.11.24]
- ETS1 (104366661): protein C-ets-1 isoform X1 [K02678]
- MAP2K3 (104357596): dual specificity mitogen-activated protein kinase kinase 3 isoform X1 [K04432; EC 2.7.12.2]
- MAP2K6 (104367888): dual specificity mitogen-activated protein kinase kinase 6 [K04433; EC 2.7.12.2]
- MAPK13 (104361916): mitogen-activated protein kinase 13 [K04441; EC 2.7.11.24]
- MAPK11 (104363966): mitogen-activated protein kinase 11 isoform X1 [K04441; EC 2.7.11.24]
- MAPK14 (104367240): mitogen-activated protein kinase 14 isoform X1 [K04441; EC 2.7.11.24]
- MAPK12 (104367347): mitogen-activated protein kinase 12 isoform X2 [K04441; EC 2.7.11.24]
- GADD45G (104357143): growth arrest and DNA damage-inducible protein GADD45 gamma [K04402]
- GADD45B (116963232): growth arrest and DNA damage-inducible protein GADD45 beta [K04402]
- GADD45A (122152452): growth arrest and DNA damage-inducible protein GADD45 alpha isoform X1 [K04402]
- CDK1 (104356445): cyclin-dependent kinase 1 [K02087; EC 2.7.11.22, 2.7.11.23]
- CCNB1 (104363127): G2/mitotic-specific cyclin-B1 [K05868]
- CCNB2 (104357568): G2/mitotic-specific cyclin-B2 [K21770]
- CCNB3 (104363217): G2/mitotic-specific cyclin-B3 [K21771]
- MRE11 (104361398): double-strand break repair protein MRE11 isoform X1 [K10865]
- RAD50 (104364198): DNA repair protein RAD50 [K10866; EC 3.6.-.-]
- NBN (104355606): nibrin [K10867]
- ATM (104361507): serine-protein kinase ATM isoform X1 [K04728; EC 2.7.11.1]
- CHEK2 (104369204): serine/threonine-protein kinase Chk2 isoform X2 [K06641; EC 2.7.11.1]
- RAD9A (122152482): LOW QUALITY PROTEIN: cell cycle checkpoint control protein RAD9A [K10994; EC 3.1.11.2]
- RAD9B (104364156): cell cycle checkpoint control protein RAD9B isoform X2 [K10995]
- RAD1 (104359565): cell cycle checkpoint protein RAD1 [K02830; EC 3.1.11.2]
- HUS1 (104367929): checkpoint protein HUS1 isoform X3 [K10903]
- 104361573: LOW QUALITY PROTEIN: serine/threonine-protein kinase ATR [K06640; EC 2.7.11.1]
- 122154166: serine/threonine-protein kinase ATR-like [K06640; EC 2.7.11.1]
- CHEK1 (116961442): serine/threonine-protein kinase Chk1 [K02216; EC 2.7.11.1]
- CDC25A (104363385): M-phase inducer phosphatase 1 [K06645; EC 3.1.3.48]
- SQSTM1 (104359955): sequestosome-1 isoform X1 [K14381]
- GATA4 (104364443): transcription factor GATA-4 isoform X1 [K09183]
- NFKB1 (104361220): nuclear factor NF-kappa-B p105 subunit isoform X1 [K02580]
- IL6 (104367691): interleukin-6 [K05405]
- 104359309: interleukin-8 [K10030]
- 104361930: interleukin-8 [K10030]
- IGFBP3 (104356179): insulin-like growth factor-binding protein 3 [K10138]
- EIF4EBP1 (104366571): eukaryotic translation initiation factor 4E-binding protein 1 [K07205]
- MAPKAPK2 (104362712): MAP kinase-activated protein kinase 2 [K04443; EC 2.7.11.1]
- ZFP36L1 (116959591): mRNA decay activator protein ZFP36L1 [K18753]
- ZFP36L2 (116960768): mRNA decay activator protein ZFP36L2 [K18753]
- CACNA1D (104357870): voltage-dependent L-type calcium channel subunit alpha-1D isoform X1 [K04851]
- TRPV4 (116962090): transient receptor potential cation channel subfamily V member 4 [K04973]
- TRPM7 (104363978): transient receptor potential cation channel subfamily M member 7 [K04982; EC 2.7.11.1]
- CAPN11 (104362336): calpain-11 [K01367; EC 3.4.22.52]
- 104365796: calpain-2 catalytic subunit [K03853; EC 3.4.22.53]
- CALML4 (104355509): calmodulin-like protein 4 [K02183]
- CALM1 (104358913): calmodulin-1 [K02183]
- CALM2 (104359068): calmodulin-2 [K02183]
- 116960114: calmodulin, striated muscle [K02183]
- CALM3 (116965963): calmodulin-3 isoform X1 [K02183]
- PPP3CA (104359234): serine/threonine-protein phosphatase 2B catalytic subunit alpha isoform isoform X1 [K04348; EC 3.1.3.16]
- PPP3CC (104365132): serine/threonine-protein phosphatase 2B catalytic subunit gamma isoform isoform X1 [K04348; EC 3.1.3.16]
- PPP3CB (104367521): serine/threonine-protein phosphatase 2B catalytic subunit beta isoform isoform X1 [K04348; EC 3.1.3.16]
- PPP3R1 (104367366): calcineurin subunit B type 1 isoform X1 [K06268]
- NFATC1 (104360949): nuclear factor of activated T-cells, cytoplasmic 1 isoform X1 [K04446]
- NFATC2 (104359209): nuclear factor of activated T-cells, cytoplasmic 2 isoform X1 [K17332]
- NFATC3 (104356189): nuclear factor of activated T-cells, cytoplasmic 3 isoform X1 [K17333]
- ITPR1 (104364086): inositol 1,4,5-trisphosphate receptor type 1 isoform X1 [K04958]
- ITPR2 (104360363): LOW QUALITY PROTEIN: inositol 1,4,5-trisphosphate receptor type 2 [K04959]
- ITPR3 (104366224): inositol 1,4,5-trisphosphate receptor type 3 [K04960]
- SLC25A6 (104359711): ADP/ATP translocase 3 [K05863]
- SLC25A5 (104362939): ADP/ATP translocase 2 [K05863]
- SLC25A31 (104363853): LOW QUALITY PROTEIN: ADP/ATP translocase 4 [K05863]
- SLC25A4 (104364213): ADP/ATP translocase 1 [K05863]
- PPID (104356738): peptidyl-prolyl cis-trans isomerase D [K05864; EC 5.2.1.8]
- VDAC1 (104356148): voltage-dependent anion-selective channel protein 1 [K05862]
- VDAC2 (104360275): voltage-dependent anion-selective channel protein 2 isoform X3 [K15040]
- VDAC3 (104360556): voltage-dependent anion-selective channel protein 3 isoform X1 [K15041]
- MCU (104357688): calcium uniporter protein, mitochondrial isoform X1 [K20858]
